N-acetylneuraminate degradation in Nonomuraea mesophila

Class: Amino-sugar metabolism. Proteins placed by automatic annotation (unreviewed entries).

Sub-pathway: D-fructose 6-phosphate from N-acetylneuraminate
Step 3 of 5: N-acylglucosamine-6-phosphate 2-epimerase (EC 5.1.3.9). Genes: nanE (E1295_33135, A0A4R5EWC1)
  an N-acyl-D-glucosamine 6-phosphate = an N-acyl-D-mannosamine 6-phosphate [RHEA:23932]
